Carbon fixation in photosynthetic organisms - Nakaseomyces glabratus
KEGG pathway cgr00710
Organism: Nakaseomyces glabratus (Eukaryotes > Fungi > Ascomycetes > Saccharomycetes)
The steps and any description are KEGG's general ones. This genome's genes are matched to them by orthology.
Class: Metabolism > Energy metabolism

## Reductive pentose phosphate cycle (Calvin cycle) (module M00165, partly present)
(1) CO2 + D-Ribulose 1,5-bisphosphate => 3-Phospho-D-glycerate. Reaction R00024. No gene is listed for this step.
(2) 3-Phospho-D-glycerate => 3-Phospho-D-glyceroyl phosphate. ATP + 3-Phospho-D-glycerate <=> ADP + 3-Phospho-D-glyceroyl phosphate (R01512, EC 2.7.2.3). Catalysed by phosphoglycerate kinase: PGK1 (2891002).
(3) 3-Phospho-D-glyceroyl phosphate => D-Glyceraldehyde 3-phosphate. D-Glyceraldehyde 3-phosphate + Orthophosphate + NAD+ <=> 3-Phospho-D-glyceroyl phosphate + NADH + H+ (R01061, EC 1.2.1.12). Catalysed by glyceraldehyde 3-phosphate dehydrogenase (phosphorylating): TDH3 (2888036), GVI51_J00341 (2889895).
(4) D-Glyceraldehyde 3-phosphate <=> Glycerone phosphate (R01015, EC 5.3.1.1). Catalysed by triosephosphate isomerase (TIM): TPI1 (2888881).
(5) D-Glyceraldehyde 3-phosphate + Glycerone phosphate => D-Fructose 1,6-bisphosphate. D-Fructose 1,6-bisphosphate <=> Glycerone phosphate + D-Glyceraldehyde 3-phosphate (R01068, EC 4.1.2.13). Catalysed by fructose-bisphosphate aldolase, class II: FBA1 (2890854).
(6) D-Fructose 1,6-bisphosphate => D-Fructose 6-phosphate. D-Fructose 1,6-bisphosphate + H2O <=> D-Fructose 6-phosphate + Orthophosphate (R00762, EC 3.1.3.11). Catalysed by fructose-1,6-bisphosphatase I: GVI51_H04785 (2888566), GVI51_I03751 (2889097).
(7) D-Fructose 6-phosphate + D-Glyceraldehyde 3-phosphate <=> D-Erythrose 4-phosphate + D-Xylulose 5-phosphate (R01067, EC 2.2.1.1). Catalysed by transketolase: TKL1 (2887198).
(8) D-Erythrose 4-phosphate + Glycerone phosphate => Sedoheptulose 1,7-bisphosphate. Sedoheptulose 1,7-bisphosphate <=> Glycerone phosphate + D-Erythrose 4-phosphate (R01829, EC 4.1.2.13). Catalysed by fructose-bisphosphate aldolase, class II: FBA1.
(9) From the product of step 7: D-Erythrose 4-phosphate + D-Fructose 6-phosphate => Sedoheptulose 7-phosphate + D-Glyceraldehyde 3-phosphate. Sedoheptulose 7-phosphate + D-Glyceraldehyde 3-phosphate <=> D-Erythrose 4-phosphate + D-Fructose 6-phosphate (R08575, EC 2.2.1.2). Catalysed by transaldolase: TAL1 (2886600), GVI51_K04081 (2890049).
(10) From the product of step 8: Sedoheptulose 1,7-bisphosphate => Sedoheptulose 7-phosphate. Reaction R01845. No gene is listed for this step.
(11) Sedoheptulose 7-phosphate + D-Glyceraldehyde 3-phosphate <=> D-Ribose 5-phosphate + D-Xylulose 5-phosphate (R01641, EC 2.2.1.1). Catalysed by transketolase: TKL1.
(12) D-Ribose 5-phosphate <=> D-Ribulose 5-phosphate (R01056, EC 5.3.1.6). Catalysed by ribose 5-phosphate isomerase A: GVI51_L03553 (2890542).
(13) From the product of step 11: D-Xylulose 5-phosphate => D-Ribulose 5-phosphate. D-Ribulose 5-phosphate <=> D-Xylulose 5-phosphate (R01529, EC 5.1.3.1). Catalysed by ribulose-phosphate 3-epimerase: GVI51_L05335 (2890792).
(14) D-Ribulose 5-phosphate => D-Ribulose 1,5-bisphosphate. Reaction R01523. No gene is listed for this step.

## C4-dicarboxylic acid cycle, phosphoenolpyruvate carboxykinase type (module M00170, partly present)
(1) Phosphoenolpyruvate => Oxaloacetate. Reaction R00345. No gene is listed for this step.
(2) Oxaloacetate <=> L-Aspartate. L-Aspartate + 2-Oxoglutarate <=> Oxaloacetate + L-Glutamate (R00355, EC 2.6.1.1). Catalysed by aspartate aminotransferase, cytoplasmic: GVI51_D01793 (2887029), GVI51_J04389 (2889642); aspartate aminotransferase, mitochondrial: GVI51_K08437 (2890321).
(3) L-Aspartate <=> Oxaloacetate. Reaction R00355 (GVI51_D01793, GVI51_J04389, GVI51_K08437), as in step 2 of module M00170.
(4) Oxaloacetate => Phosphoenolpyruvate. ATP + Oxaloacetate <=> ADP + Phosphoenolpyruvate + CO2 (R00341, EC 4.1.1.49). Catalysed by phosphoenolpyruvate carboxykinase (ATP): GVI51_H06501 (2888554).

## Further reactions
- Oxaloacetate => (S)-Malate. (S)-Malate + NAD+ <=> Oxaloacetate + NADH + H+ (R00342, EC 1.1.1.37). Catalysed by malate dehydrogenase: GVI51_E01485 (2887365), MDH1 (2890781), GVI51_L06677 (2890817).
- Pyruvate <=> L-Alanine. L-Alanine + 2-Oxoglutarate <=> Pyruvate + L-Glutamate (R00258, EC 2.6.1.2). Catalysed by alanine transaminase: GVI51_L12199 (2890691).
